Organism: Lentilactobacillus kosonis. Proteins placed by automatic annotation (unreviewed entries).

Sub-pathway: xanthine from guanine
Step 1 of 1: guanine deaminase (EC 3.5.4.3). Genes: NBRC111893_2148 (A0A401FNP5)
  guanine + H2O + H(+) = xanthine + NH4(+) [RHEA:14665]

Pathway: guanine degradation (purine metabolism) in Lentilactobacillus kosonis.
